MapMan bin: Protein biosynthesis > organelle machinery > plastidial ribosome > plastidial ribosome-associated proteins > ribosome biogenesis GTPase (RgbA)
Species: Amborella trichopoda
Database: MapMan bin assignment (PLAZA 5.0)
Identifier: 17.7.2.3.7
Parent bin: Protein biosynthesis > organelle machinery > plastidial ribosome > plastidial ribosome-associated proteins

Genes assigned to this bin (1):
- ATR1134G007
